Pathway: Aminoacyl-tRNA biosynthesis - Pendulispora rubella
KEGG pathway prue00970
Organism: Pendulispora rubella (Prokaryotes > Bacteria > Myxococcota > Pendulispora)
The steps and any description are KEGG's general ones. This genome's genes are matched to them by orthology.
Class: Genetic Information Processing > Translation

## Reactions
* L-Asparaginyl-tRNA(Asn) => L-Aspartyl-tRNA(Asn). L-Asparaginyl-tRNA(Asn) + L-Glutamate + Orthophosphate + ADP <=> L-Aspartyl-tRNA(Asn) + L-Glutamine + ATP + H2O (R04212, EC 6.3.5.6). Catalysed by aspartyl-tRNA(Asn)/glutamyl-tRNA(Gln) amidotransferase subunit A: LVJ94_02440, gatA (LVJ94_16125), LVJ94_26365, LVJ94_31475; aspartyl-tRNA(Asn)/glutamyl-tRNA(Gln) amidotransferase subunit B: gatB (LVJ94_10855); aspartyl-tRNA(Asn)/glutamyl-tRNA(Gln) amidotransferase subunit C: gatC (LVJ94_16130).
* Glutaminyl-tRNA => L-Glutamyl-tRNA(Gln). Glutaminyl-tRNA + L-Glutamate + Orthophosphate + ADP <=> L-Glutamyl-tRNA(Gln) + L-Glutamine + ATP + H2O (R03905, EC 6.3.5.7). Catalysed by aspartyl-tRNA(Asn)/glutamyl-tRNA(Gln) amidotransferase subunit A: LVJ94_02440, gatA, LVJ94_26365, LVJ94_31475; aspartyl-tRNA(Asn)/glutamyl-tRNA(Gln) amidotransferase subunit B: gatB; aspartyl-tRNA(Asn)/glutamyl-tRNA(Gln) amidotransferase subunit C: gatC.
* L-Glutamate => L-Glutamyl-tRNA(Glu). tRNA(Glu) + L-Glutamate + ATP <=> L-Glutamyl-tRNA(Glu) + Diphosphate + AMP (R05578, EC 6.1.1.17). Catalysed by glutamyl-tRNA synthetase: gltX (LVJ94_42235), gluQRS (LVJ94_45580).

## Other genes on the map
* LVJ94_08810: tRNA-Ala [K14218]
* LVJ94_25965: tRNA-Ala [K14218]
* LVJ94_28205: tRNA-Ala [K14218]
* LVJ94_37855: tRNA-Ala [K14218]
* LVJ94_41125: tRNA-Ala [K14218]
* LVJ94_47595: tRNA-Ala [K14218]
* LVJ94_02710: tRNA-Arg [K14219]
* LVJ94_24690: tRNA-Arg [K14219]
* LVJ94_49310: tRNA-Arg [K14219]
* LVJ94_50000: tRNA-Arg [K14219]
* LVJ94_51745: tRNA-Arg [K14219]
* LVJ94_02865: tRNA-Asn [K14220]
* LVJ94_25730: tRNA-Asn [K14220]
* LVJ94_17125: tRNA-Asp [K14221]
* LVJ94_38795: tRNA-Cys [K14222]
* LVJ94_20305: tRNA-Gln [K14223]
* LVJ94_45005: tRNA-Gln [K14223]
* LVJ94_02825: tRNA-Glu [K14224]
* LVJ94_20310: tRNA-Glu [K14224]
* LVJ94_25975: tRNA-Glu [K14224]
* LVJ94_37870: tRNA-Glu [K14224]
* LVJ94_13780: tRNA-Gly [K14225]
* LVJ94_19875: tRNA-Gly [K14225]
* LVJ94_25970: tRNA-Gly [K14225]
* LVJ94_38690: tRNA-Gly [K14225]
* LVJ94_35860: tRNA-His [K14226]
* LVJ94_28210: tRNA-Ile [K14227]
* LVJ94_37860: tRNA-Ile [K14227]
* LVJ94_47590: tRNA-Ile [K14227]
* LVJ94_02795: tRNA-Leu [K14228]
* LVJ94_15620: tRNA-Leu [K14228]
* LVJ94_16015: tRNA-Leu [K14228]
* LVJ94_20890: tRNA-Leu [K14228]
* LVJ94_21830: tRNA-Leu [K14228]
* LVJ94_46575: tRNA-Leu [K14228]
* LVJ94_46610: tRNA-Leu [K14228]
* LVJ94_22355: tRNA-Lys [K14229]
* LVJ94_45760: tRNA-Lys [K14229]
* LVJ94_02800: tRNA-Met [K14230]
* LVJ94_15145: tRNA-Met [K14230]
* LVJ94_24205: tRNA-Ile [K14230]
* LVJ94_34520: tRNA-Met [K14230]
* LVJ94_35465: tRNA-Met [K14230]
* LVJ94_21690: tRNA-Phe [K14231]
* LVJ94_02140: tRNA-Pro [K14232]
* LVJ94_02785: tRNA-Pro [K14232]
* LVJ94_04215: tRNA-Pro [K14232]
* LVJ94_15180: tRNA-Pro [K14232]
* LVJ94_15680: tRNA-Pro [K14232]
* LVJ94_04050: tRNA-Ser [K14233]
* LVJ94_04205: tRNA-Ser [K14233]
* LVJ94_53090: tRNA-Ser [K14233]
* LVJ94_53115: tRNA-Ser [K14233]
* LVJ94_16790: tRNA-Thr [K14234]
* LVJ94_38685: tRNA-Thr [K14234]
* LVJ94_38700: tRNA-Thr [K14234]
* LVJ94_38670: tRNA-Trp [K14235]
* LVJ94_38695: tRNA-Tyr [K14236]
* LVJ94_05095: tRNA-Val [K14237]
* LVJ94_17120: tRNA-Val [K14237]
* LVJ94_19645: tRNA-Val [K14237]
